Protein glycosylation in Stentor coeruleus

Class: Protein modification. Proteins placed by automatic annotation (unreviewed entries).

Member: UDP-N-acetylglucosamine--dolichyl-phosphate N-acetylglucosaminephosphotransferase (EC 2.7.8.15). Genes: SteCoe_20707 (A0A1R2BRC1)
  a di-trans,poly-cis-dolichyl phosphate + UDP-N-acetyl-alpha-D-glucosamine = an N-acetyl-alpha-D-glucosaminyl-diphospho-di-trans,poly-cis-dolichol + UMP [RHEA:13289]
Member: dolichyl-phosphate beta-D-mannosyltransferase (EC 2.4.1.83). Genes: SteCoe_31040 (A0A1R2B2A0), SteCoe_30653 (A0A1R2B3K8)
  a di-trans,poly-cis-dolichyl phosphate + GDP-alpha-D-mannose = a di-trans,poly-cis-dolichyl beta-D-mannosyl phosphate + GDP [RHEA:21184]
Member: dolichyl-diphosphooligosaccharide--protein glycotransferase (EC 2.4.99.18). Genes: SteCoe_15359 (A0A1R2C3T0), SteCoe_11377 (A0A1R2CD95), SteCoe_1229 (A0A1R2D2M1)
  a di-trans,poly-cis-dolichyl diphosphooligosaccharide + L-asparaginyl-[protein] = N(4)-(oligosaccharide-(1->4)-N-acetyl-beta-D-glucosaminyl-(1->4)-N-acetyl-beta-D-glucosaminyl)-L-asparaginyl-[protein] + a di-trans,poly-cis-dolichyl diphosphate + H(+) [RHEA:22980]
Member: GDP-Man:Man2GlcNAc2-PP-dolichol alpha-1,6-mannosyltransferase (EC 2.4.1.257); GDP-Man:Man1GlcNAc2-PP-dolichol alpha-1,3-mannosyltransferase (EC 2.4.1.132). Genes: SteCoe_30449 (A0A1R2B3I5)
  an alpha-D-Man-(1->3)-beta-D-Man-(1->4)-beta-D-GlcNAc-(1->4)-alpha-D-GlcNAc-diphospho-di-trans,poly-cis-dolichol + GDP-alpha-D-mannose = an alpha-D-Man-(1->3)-[alpha-D-Man-(1->6)]-beta-D-Man-(1->4)-beta-D-GlcNAc-(1->4)-alpha-D-GlcNAc-diphospho-di-trans,poly-cis-dolichol + GDP + H(+) [RHEA:29519]
  a beta-D-Man-(1->4)-beta-D-GlcNAc-(1->4)-alpha-D-GlcNAc-diphospho-di-trans,poly-cis-dolichol + GDP-alpha-D-mannose = an alpha-D-Man-(1->3)-beta-D-Man-(1->4)-beta-D-GlcNAc-(1->4)-alpha-D-GlcNAc-diphospho-di-trans,poly-cis-dolichol + GDP + H(+) [RHEA:29515]
Member: GDP-Man:Man3GlcNAc2-PP-dolichol alpha-1,2-mannosyltransferase (EC 2.4.1.131). Genes: SteCoe_15598 (A0A1R2C3I4)
  an alpha-D-Man-(1->3)-[alpha-D-Man-(1->6)]-beta-D-Man-(1->4)-beta-D-GlcNAc-(1->4)-alpha-D-GlcNAc-diphospho-di-trans,poly-cis-dolichol + 2 GDP-alpha-D-mannose = an alpha-D-Man-(1->2)-alpha-D-Man-(1->2)-alpha-D-Man-(1->3)-[alpha-D-Man-(1->6)]-beta-D-Man-(1->4)-beta-D-GlcNAc-(1->4)-alpha-D-GlcNAc-diphospho-di-trans,poly-cis-dolichol + 2 GDP + 2 H(+) [RHEA:29523]
Other members. Genes: SteCoe_35621 (A0A1R2ARW2), SteCoe_33113 (A0A1R2AXG9), SteCoe_30544 (A0A1R2B3B6), SteCoe_29871 (A0A1R2B5A7), SteCoe_26300 (A0A1R2BD77), SteCoe_21226 (A0A1R2BPY4), SteCoe_21076 (A0A1R2BQH8), SteCoe_19112 (A0A1R2BUR6), SteCoe_7787 (A0A1R2CM09), SteCoe_5406 (A0A1R2CSM3), SteCoe_4342 (A0A1R2CUW1), SteCoe_379 (A0A1R2D420)
